Pathway: Sulfur relay system - Allostella humosa
KEGG pathway shum04122
Organism: Allostella humosa (Prokaryotes > Bacteria > Alphaproteobacteria > Allostella)
Derived from the reference map by orthology, which does not show that the pathway is active here.
Class: Genetic Information Processing > Folding, sorting and degradation

[Interactions and regulation (reference wiring, genes placed by orthology)]
iscS/STHU_21000 [iscS] activates STHU_14730 [TST]/STHU_42000 [TST].
iscS/STHU_21000 [iscS] activates STHU_25510 [tusA].
iscS/STHU_21000 [iscS] activates STHU_55260 [moeB].

[Genes]
mnmA (STHU_21090): tRNA-specific 2-thiouridylase MnmA [K00566; EC 2.8.1.13]
STHU_14730: thiosulfate sulfurtransferase [K01011; EC 2.8.1.1, 2.8.1.2]
STHU_42000: sulfurtransferase [K01011; EC 2.8.1.1, 2.8.1.2]
STHU_23070: sulfur carrier protein [K03154]
STHU_42250: molybdenum cofactor biosynthesis protein MoaE [K03635; EC 2.8.1.12]
moaC (STHU_26500): cyclic pyranopterin monophosphate synthase accessory protein [K03637; EC 4.6.1.17]
STHU_42780: hypothetical protein [K03638; EC 2.7.7.75]
moaA (STHU_35530): cyclic pyranopterin monophosphate synthase [K03639; EC 4.1.99.22]
STHU_25510: tRNA 2-thiouridine synthesizing protein A [K04085; EC 2.8.1.-]
STHU_21000: cysteine desulfurase [K04487; EC 2.8.1.7]
iscS (STHU_21010): cysteine desulfurase IscS [K04487; EC 2.8.1.7]
STHU_55260: molybdopterin biosynthesis protein [K21029; EC 2.7.7.80]
